# Glycerolipid metabolism - Thermosediminibacter oceani
KEGG pathway toc00561
Organism: Thermosediminibacter oceani (Prokaryotes > Bacteria > Clostridia > Thermosediminibacter)
The steps and any description are KEGG's general ones. This genome's genes are matched to them by orthology.
Class: Metabolism > Lipid metabolism

Reactions:
* 1-Acyl-sn-glycerol 3-phosphate => Phosphatidate. Phosphatidate + CoA <=> 1-Acyl-sn-glycerol 3-phosphate + Acyl-CoA (R02241, EC 2.3.1.51). Catalysed by 1-acyl-sn-glycerol-3-phosphate acyltransferase: Toce_1155, Toce_0067.
* Acyl phosphate + sn-Glycerol 3-phosphate => 1-Acyl-sn-glycerol 3-phosphate. Acyl phosphate + sn-Glycerol 3-phosphate <=> 1-Acyl-sn-glycerol 3-phosphate + Orthophosphate (R12241, EC 2.3.1.275). Catalysed by acyl phosphate:glycerol-3-phosphate acyltransferase: Toce_1978.
* 1,2-Diacyl-sn-glycerol => Phosphatidate. ATP + 1,2-Diacyl-sn-glycerol <=> ADP + Phosphatidate (R02240, EC 2.7.1.107). Catalysed by diacylglycerol kinase (ATP): Toce_0922.
* 1,2-Diacyl-sn-glycerol => 3-D-Glucosyl-1,2-diacylglycerol. UDP-glucose + 1,2-Diacyl-sn-glycerol <=> UDP + 3-D-Glucosyl-1,2-diacylglycerol (R02689, EC 2.4.1.315). Catalysed by processive 1,2-diacylglycerol beta-glucosyltransferase: Toce_1869.
* 3-D-Glucosyl-1,2-diacylglycerol => Diglucosyldiacylglycerol. 3-D-Glucosyl-1,2-diacylglycerol + UDP-glucose <=> Diglucosyldiacylglycerol + UDP (R04377, EC 2.4.1.315). Catalysed by processive 1,2-diacylglycerol beta-glucosyltransferase: Toce_1869.
* Glycerol <=> Glycerone. Glycerol + NAD+ <=> Glycerone + NADH + H+ (R01034, EC 1.1.1.6). Catalysed by glycerol dehydrogenase: Toce_0515.
* D-Glycerate => 2-Phospho-D-glycerate. D-Glycerate + ATP <=> 2-Phospho-D-glycerate + ADP (R08572, EC 2.7.1.165). Catalysed by glycerate 2-kinase: Toce_0646.
* Acyl-[acyl-carrier protein] => Acyl phosphate. Acyl-[acyl-carrier protein] + Orthophosphate <=> Acyl phosphate + Acyl-carrier protein (R12240, EC 2.3.1.274). Catalysed by phosphate acyltransferase: Toce_1052.
